# Quorum sensing - Pectobacterium quasiaquaticum
KEGG pathway pqu02024
Organism: Pectobacterium quasiaquaticum (Prokaryotes > Bacteria > Enterobacteria > Pectobacterium)
The steps and any description are KEGG's general ones. This genome's genes are matched to them by orthology.
Class: Cellular Processes > Cellular community - prokaryotes

Quorum sensing (QS) is a regulatory system that allows bacteria to share information about cell density and adjust gene expression accordingly. All QS bacteria produce and release chemical signal molecules called autoinducers (AIs) that increase in concentration as a function of cell density. The most commonly studied AIs belong to one of the following three categories: acylated homoserine lactones, also referred to as AI-1, used by Gram-negative bacteria; peptide signals, used by Gram-positive bacteria; and AI-2, used by both Gram-negative and Gram-positive bacteria. QS can be divided into at least 4 steps: production of AIs by the bacterial cell; release of AIs, either actively or passively, into the surrounding environment; recognition of AIs by specific receptors; and leading to changes in gene regulation once they exceed a threshold concentration. The processes controlled by QS include virulence, competence, conjugation, antibiotic production, motility, sporulation, and biofilm formation.

[Interactions and regulation (reference wiring, genes placed by orthology)]
* qseC activates IG609_020130 [qseB], kdpE and glrR by phosphorylation.
* glrR indirectly represses expression of IG609_013315 [fusK] and IG609_013310 [fusR].
* IG609_020130 [qseB] induces expression of flhD and flhC.
* IG609_020130 [qseB] represses expression of IG609_013315 [fusK] and IG609_013310 [fusR].
* IG609_005460 [glrK] activates glrR by phosphorylation.
* luxS is linked to R-THMF (relation type not given).
* IG609_013315 [fusK] activates IG609_013310 [fusR] by phosphorylation.
* IG609_019670 [expI] is linked to IG609_019665 [expR]/IG609_013085 [expR] via N-(3-Oxohexanoyl)-L-homoserine lactone/N-(3-Oxooctanoyl)homoserine lactone.
* IG609_019665 [expR]/IG609_013085 [expR] induces expression of IG609_019670 [expI], IG609_019665 [expR]/IG609_013085 [expR] and IG609_018255 [pel] group (IG609_018255 [pel], IG609_018260 [pel], IG609_006160 [pel], IG609_010690 [pel]).
* IG609_019665 [expR]/IG609_013085 [expR] represses expression of IG609_019665 [expR]/IG609_013085 [expR].
* crp induces expression of zur.

[Genes]
* luxS (IG609_004885): S-ribosylhomocysteine lyase [K07173; EC 4.4.1.21]
* hfq (IG609_017565): RNA chaperone Hfq [K03666]
* IG609_009920: anthranilate synthase component 1 [K01657; EC 4.1.3.27]
* IG609_009915: gamma-glutamyl-gamma-aminobutyrate hydrolase family protein [K01658; EC 4.1.3.27]
* IG609_004935: 3-deoxy-7-phosphoheptulonate synthase [K01626; EC 2.5.1.54]
* IG609_012020: 3-deoxy-7-phosphoheptulonate synthase [K01626; EC 2.5.1.54]
* aroG (IG609_013905): 3-deoxy-7-phosphoheptulonate synthase AroG [K01626; EC 2.5.1.54]
* qseC (IG609_020135): two-component system sensor histidine kinase QseC [K07645; EC 2.7.13.3]
* IG609_020130: response regulator [K07666]
* IG609_005460: HAMP domain-containing histidine kinase [K07711; EC 2.7.13.3]
* glrR (IG609_005470): two-component system response regulator GlrR [K07715]
* flhD (IG609_007405): flagellar transcriptional regulator FlhD [K02403]
* flhC (IG609_007410): flagellar transcriptional regulator FlhC [K02402]
* kdpE (IG609_014125): two-component system response regulator KdpE [K07667]
* IG609_013315: MASE1 domain-containing protein [K20263; EC 2.7.13.3]
* IG609_013310: response regulator transcription factor [K20264]
* trbB (IG609_001705): P-type conjugative transfer ATPase TrbB [K20527; EC 7.4.2.8]
* IG609_001710: TrbC/VirB2 family protein [K20528]
* IG609_001715: VirB3 family type IV secretion system protein [K20529]
* IG609_001720: conjugal transfer protein TrbE [K20530; EC 7.4.2.8]
* trbJ (IG609_001725): P-type conjugative transfer protein TrbJ [K20266]
* trbL (IG609_001730): P-type conjugative transfer protein TrbL [K07344]
* IG609_001735: conjugal transfer protein TrbF [K20531]
* trbG (IG609_001740): P-type conjugative transfer protein TrbG [K20532]
* IG609_001745: TrbI/VirB10 family protein [K20533]
* IG609_010760: ABC transporter substrate-binding protein [K02055]
* IG609_000785: ABC transporter permease subunit [K02053]
* IG609_010750: ABC transporter permease [K02053]
* IG609_010755: ABC transporter permease [K02054]
* IG609_000780: sugar ABC transporter permease [K02054]
* IG609_010780: ABC transporter ATP-binding protein [K02052]
* IG609_000405: branched-chain amino acid ABC transporter substrate-binding protein [K01999]
* livH (IG609_000410): high-affinity branched-chain amino acid ABC transporter permease LivH [K01997]
* IG609_000415: high-affinity branched-chain amino acid ABC transporter permease LivM [K01998]
* livG (IG609_000420): high-affinity branched-chain amino acid ABC transporter ATP-binding protein LivG [K01995]
* livF (IG609_000425): high-affinity branched-chain amino acid ABC transporter ATP-binding protein LivF [K01996]
* IG609_019670: acyl-homoserine-lactone synthase [K22956; EC 2.3.1.184]
* IG609_019665: LuxR family transcriptional regulator [K19734]
* IG609_013085: LuxR family transcriptional regulator [K19734]
* IG609_018255: polysaccharide lyase [K01728; EC 4.2.2.2]
* IG609_018260: polysaccharide lyase [K01728; EC 4.2.2.2]
* IG609_006160: polysaccharide lyase family 1 protein [K01728; EC 4.2.2.2]
* IG609_010690: pectate lyase [K01728; EC 4.2.2.2]
* fadD (IG609_009575): long-chain-fatty-acid--CoA ligase FadD [K01897; EC 6.2.1.3]
* IG609_017015: long-chain fatty acid--CoA ligase [K01897; EC 6.2.1.3]
* crp (IG609_018215): cAMP-activated global transcriptional regulator CRP [K10914]
* zur (IG609_002675): zinc uptake transcriptional repressor Zur [K09823]
* ribA (IG609_011165): GTP cyclohydrolase II [K01497; EC 3.5.4.25]
* ribD (IG609_014965): bifunctional diaminohydroxyphosphoribosylaminopyrimidine deaminase/5-amino-6-(5-phosphoribosylamino)uracil reductase RibD [K11752; EC 3.5.4.26, 1.1.1.193]
* IG609_017160: DMT family transporter [K09936]
* oppA (IG609_009810): oligopeptide ABC transporter substrate-binding protein OppA [K15580]
* oppA (IG609_009815): oligopeptide ABC transporter substrate-binding protein OppA [K15580]
* IG609_010990: peptide ABC transporter substrate-binding protein [K15580]
* oppB (IG609_009820): oligopeptide ABC transporter permease OppB [K15581]
* oppC (IG609_009825): oligopeptide ABC transporter permease OppC [K15582]
* IG609_009830: ABC transporter ATP-binding protein [K15583]
* oppF (IG609_009835): murein tripeptide/oligopeptide ABC transporter ATP binding protein OppF [K10823]
* IG609_018295: ABC transporter substrate-binding protein [K02035]
* IG609_019795: TIGR04028 family ABC transporter substrate-binding protein [K02035]
* IG609_000070: ABC transporter substrate-binding protein [K02035]
* IG609_002365: ABC transporter substrate-binding protein [K02035]
* IG609_013170: ABC transporter substrate-binding protein [K02035]
* IG609_015455: ABC transporter substrate-binding protein [K02035]
* IG609_018290: ABC transporter permease [K02033]
* IG609_019800: ABC transporter permease [K02033]
* IG609_000085: ABC transporter permease [K02033]
* IG609_002360: ABC transporter permease [K02033]
* IG609_013175: ABC transporter permease subunit [K02033]
* IG609_015460: ABC transporter permease [K02033]
* IG609_018285: ABC transporter permease [K02034]
* IG609_019805: ABC transporter permease [K02034]
* IG609_000090: ABC transporter permease [K02034]
* IG609_002355: ABC transporter permease [K02034]
* IG609_015465: ABC transporter permease [K02034]
* IG609_018280: ABC transporter ATP-binding protein [K02031]
* IG609_019810: ABC transporter ATP-binding protein [K02031]
* IG609_000095: ABC transporter ATP-binding protein [K02031]
* IG609_002350: ABC transporter ATP-binding protein [K02031]
* IG609_013155: ABC transporter ATP-binding protein [K02031]
* IG609_015470: ABC transporter ATP-binding protein [K02031]
* IG609_018275: ABC transporter ATP-binding protein [K02032]
* IG609_013160: ABC transporter ATP-binding protein [K02032]
* IG609_009640: tagatose-bisphosphate aldolase [K01635; EC 4.1.2.40]
* yidC (IG609_020410): membrane protein insertase YidC [K03217]
* secE (IG609_001015): preprotein translocase subunit SecE [K03073]
* secG (IG609_002955): preprotein translocase subunit SecG [K03075]
* secY (IG609_017970): preprotein translocase subunit SecY [K03076]
* yajC (IG609_014990): preprotein translocase subunit YajC [K03210]
* secA (IG609_016900): preprotein translocase subunit SecA [K03070; EC 7.4.2.8]
* ftsY (IG609_000380): signal recognition particle-docking protein FtsY [K03110]
* secB (IG609_019300): protein-export chaperone SecB [K03071]
* ffh (IG609_004895): signal recognition particle protein [K03106; EC 3.6.5.4]
